FGD5
Organism: Homo sapiens
Evidence: text mining, prediction, high-throughput screens or automatic expansion of pathway diagrams; not curated as such by hand
Identifier: Q6ZNL6
Protein name: FYVE, RhoGEF and PH domain-containing protein 5

Text-mined or predicted regulation:
1. STAT1 (Signal transducer and activator of transcription 1-alpha/beta) regulates transcription of FGD5 [PAZAR, DoRothEA confidence D; PMID 17558387]
2. Transcription factors without a cited paper, each regulates transcription of FGD5: CTCF, ESR1, GATA3, TFAP2C [PAZAR, ReMap, DoRothEA confidence B]; E2F1, EGR1, MITF, RUNX1, SOX2 [PAZAR, DoRothEA confidence D]; EOMES, IRF3, MYB, NFYB, PGR, PROX1, TFAP2A, TFDP1, ZNF24 [ReMap, DoRothEA confidence D]; EP300, HNF4G, SP1 [ENCODE-distal]; EPAS1 [ARACNe-GTEx, HOCOMOCO, PAZAR, DoRothEA confidence B]; ETS1 [ARACNe-GTEx, PAZAR, DoRothEA confidence D]; FOXA1, HNF4A [ENCODE-distal, PAZAR, DoRothEA confidence D]; FOXP1 [HOCOMOCO, PAZAR, DoRothEA confidence C]; NR2F1, NR5A2, TCF4 [ARACNe-GTEx, ReMap, DoRothEA confidence C]

Intercellular roles and location: intracellular